L-histidine biosynthesis in Lutispora thermophila DSM 19022

Class: Amino-acid biosynthesis. Proteins placed by automatic annotation (unreviewed entries).

Sub-pathway: L-histidine from 5-phospho-alpha-D-ribose 1-diphosphate
Step 1 of 9: ATP phosphoribosyltransferase (EC 2.4.2.17). Genes: hisG (SAMN02745176_01954, A0A1M6FGT8)
  1-(5-phospho-beta-D-ribosyl)-ATP + diphosphate = 5-phospho-alpha-D-ribose 1-diphosphate + ATP [RHEA:18473]
Step 3 of 9: phosphoribosyl-AMP cyclohydrolase (EC 3.5.4.19); phosphoribosyl-ATP diphosphatase (EC 3.6.1.31). Genes: hisI (SAMN02745176_01961, A0A1M6FH20)
  1-(5-phospho-beta-D-ribosyl)-5'-AMP + H2O = 1-(5-phospho-beta-D-ribosyl)-5-[(5-phospho-beta-D-ribosylamino)methylideneamino]imidazole-4-carboxamide [RHEA:20049]
  1-(5-phospho-beta-D-ribosyl)-ATP + H2O = 1-(5-phospho-beta-D-ribosyl)-5'-AMP + diphosphate + H(+) [RHEA:22828]
Step 4 of 9: 1-(5-phosphoribosyl)-5-[(5-phosphoribosylamino)methylideneamino]imidazole-4-carboxamide isomerase (EC 5.3.1.16). Genes: hisA (SAMN02745176_01959, A0A1M6FGY7)
  1-(5-phospho-beta-D-ribosyl)-5-[(5-phospho-beta-D-ribosylamino)methylideneamino]imidazole-4-carboxamide = 5-[(5-phospho-1-deoxy-D-ribulos-1-ylimino)methylamino]-1-(5-phospho-beta-D-ribosyl)imidazole-4-carboxamide [RHEA:15469]
Step 5 of 9: imidazole glycerol-phosphate synthase (EC 4.3.2.10). Genes: hisF (SAMN02745176_01960, A0A1M6FH68)
  5-[(5-phospho-1-deoxy-D-ribulos-1-ylimino)methylamino]-1-(5-phospho-beta-D-ribosyl)imidazole-4-carboxamide + L-glutamine = D-erythro-1-(imidazol-4-yl)glycerol 3-phosphate + 5-amino-1-(5-phospho-beta-D-ribosyl)imidazole-4-carboxamide + L-glutamate + H(+) [RHEA:24793]
Step 5 of 9: imidazole glycerol-phosphate synthase (EC 4.3.2.10); glutaminase (EC 3.5.1.2). Genes: hisH (SAMN02745176_01958, A0A1M6FH90)
  5-[(5-phospho-1-deoxy-D-ribulos-1-ylimino)methylamino]-1-(5-phospho-beta-D-ribosyl)imidazole-4-carboxamide + L-glutamine = D-erythro-1-(imidazol-4-yl)glycerol 3-phosphate + 5-amino-1-(5-phospho-beta-D-ribosyl)imidazole-4-carboxamide + L-glutamate + H(+) [RHEA:24793]
  L-glutamine + H2O = L-glutamate + NH4(+) [RHEA:15889]
Step 6 of 9: imidazoleglycerol-phosphate dehydratase (EC 4.2.1.19). Genes: hisB (SAMN02745176_01957, A0A1M6FH02)
  D-erythro-1-(imidazol-4-yl)glycerol 3-phosphate = 3-(imidazol-4-yl)-2-oxopropyl phosphate + H2O [RHEA:11040]
Step 7 of 9: histidinol-phosphate transaminase (EC 2.6.1.9). Genes: hisC (SAMN02745176_01956, A0A1M6FGY5)
  L-histidinol phosphate + 2-oxoglutarate = 3-(imidazol-4-yl)-2-oxopropyl phosphate + L-glutamate [RHEA:23744]
Step 8 of 9: histidinol-phosphatase (EC 3.1.3.15). Genes: SAMN02745176_02860 (A0A1M6HN86)
  L-histidinol phosphate + H2O = L-histidinol + phosphate [RHEA:14465]
Step 9 of 9: histidinol dehydrogenase (EC 1.1.1.23). Genes: hisD (SAMN02745176_01955, A0A1M6FGN3)
  L-histidinol + 2 NAD(+) + H2O = L-histidine + 2 NADH + 3 H(+) [RHEA:20641]
